Organism: Owenweeksia hongkongensis DSM 17368. Proteins placed by automatic annotation (unreviewed entries).

Sub-pathway: menaquinol from 1,4-dihydroxy-2-naphthoate
Step 1 of 2: 1,4-dihydroxy-2-naphthoate polyprenyltransferase (EC 2.5.1.74). Genes: menA (Oweho_0329, G8R827)
  an all-trans-polyprenyl diphosphate + 1,4-dihydroxy-2-naphthoate + H(+) = a 2-demethylmenaquinol + CO2 + diphosphate [RHEA:26478]
Step 2 of 2: demethylmenaquinone methyltransferase (EC 2.1.1.163). Genes: menG (Oweho_1507, G8R8R8)
  a 2-demethylmenaquinol + S-adenosyl-L-methionine = a menaquinol + S-adenosyl-L-homocysteine + H(+) [RHEA:42640]

Not placed at a step:
Member: 2-succinyl-5-enolpyruvyl-6-hydroxy-3-cyclohexene-1-carboxylic-acid synthase (EC 2.2.1.9). Genes: menD (Oweho_0308, G8R806)
  isochorismate + 2-oxoglutarate + H(+) = 5-enolpyruvoyl-6-hydroxy-2-succinyl-cyclohex-3-ene-1-carboxylate + CO2 [RHEA:25593]
Member: 1,4-dihydroxy-2-naphthoyl-CoA synthase (EC 4.1.3.36). Genes: menB (Oweho_2116, G8R423)
  2-succinylbenzoyl-CoA + H(+) = 1,4-dihydroxy-2-naphthoyl-CoA + H2O [RHEA:26562]

Pathway: menaquinone biosynthesis (quinol/quinone metabolism) in Owenweeksia hongkongensis DSM 17368.
